Glycolysis in Methylobacterium pseudosasicola

Class: Carbohydrate degradation. Proteins placed by automatic annotation (unreviewed entries).

Sub-pathway: D-glyceraldehyde 3-phosphate and glycerone phosphate from D-glucose
Step 2 of 4: glucose-6-phosphate isomerase (EC 5.3.1.9). Genes: tal (SAMN05192568_1006132, A0A1I4IGJ4)
  alpha-D-glucose 6-phosphate = beta-D-fructose 6-phosphate [RHEA:11816]
Step 4 of 4: fructose-bisphosphate aldolase (EC 4.1.2.13). Genes: SAMN05192568_100827 (A0A1I4JFB2)
  beta-D-fructose 1,6-bisphosphate = D-glyceraldehyde 3-phosphate + dihydroxyacetone phosphate [RHEA:14729]

Sub-pathway: D-glyceraldehyde 3-phosphate from glycerone phosphate
Step 1 of 1: triose-phosphate isomerase (EC 5.3.1.1). Genes: tpiA (SAMN05192568_102448, A0A1I4PDR5)
  D-glyceraldehyde 3-phosphate = dihydroxyacetone phosphate [RHEA:18585]

Sub-pathway: pyruvate from D-glyceraldehyde 3-phosphate
Step 2 of 5: phosphoglycerate kinase (EC 2.7.2.3). Genes: pgk (SAMN05192568_100825, A0A1I4JG90)
  (2R)-3-phosphoglycerate + ATP = (2R)-3-phospho-glyceroyl phosphate + ADP [RHEA:14801]
Step 3 of 5: phosphoglycerate mutase (2,3-diphosphoglycerate-dependent) (EC 5.4.2.11); phosphoglycerate mutase (2,3-diphosphoglycerate-independent) (EC 5.4.2.12). Genes: gpmI (SAMN05192568_1004216, A0A1I4HFH2), gpmA (SAMN05192568_100866, A0A1I4JHY9), SAMN05192568_104215 (A0A1I4SGZ6)
  (2R)-2-phosphoglycerate = (2R)-3-phosphoglycerate [RHEA:15901]
Step 4 of 5: phosphopyruvate hydratase (EC 4.2.1.11). Genes: eno (SAMN05192568_101082, A0A1I4KEN9)
  (2R)-2-phosphoglycerate = phosphoenolpyruvate + H2O [RHEA:10164]
Step 5 of 5: pyruvate kinase (EC 2.7.1.40). Genes: SAMN05192568_100854 (A0A1I4JI46), SAMN05192568_101695 (A0A1I4MF24), SAMN05192568_10575 (A0A1I4TQA5)
  pyruvate + ATP = phosphoenolpyruvate + ADP + H(+) [RHEA:18157]
